Organism: Atlanticothrix silvestris CENA357. Proteins placed by automatic annotation (unreviewed entries).

Member: D-alanine--D-alanine ligase (EC 6.3.2.4). Genes: ddl (I8751_29280, A0A8J7L5Y7)
  2 D-alanine + ATP = D-alanyl-D-alanine + ADP + phosphate + H(+) [RHEA:11224]
Member: UDP-N-acetylmuramate dehydrogenase (EC 1.3.1.98). Genes: murB (I8751_00350, A0A8J7HE22), murB (I8751_01525, A0A8J7HF40)
  UDP-N-acetyl-alpha-D-muramate + NADP(+) = UDP-N-acetyl-3-O-(1-carboxyvinyl)-alpha-D-glucosamine + NADPH + H(+) [RHEA:12248]
Member: glutamate racemase (EC 5.1.1.3). Genes: murI (I8751_00150, A0A8J7H4W5)
  L-glutamate = D-glutamate [RHEA:12813]
Member: UDP-N-acetylmuramoyl-L-alanine--D-glutamate ligase (EC 6.3.2.9). Genes: murD (I8751_29320, A0A8J7HNC9)
  UDP-N-acetyl-alpha-D-muramoyl-L-alanine + D-glutamate + ATP = UDP-N-acetyl-alpha-D-muramoyl-L-alanyl-D-glutamate + ADP + phosphate + H(+) [RHEA:16429]
Member: UDP-N-acetylglucosamine 1-carboxyvinyltransferase (EC 2.5.1.7). Genes: murA (I8751_24685, A0A8J7HMD3)
  phosphoenolpyruvate + UDP-N-acetyl-alpha-D-glucosamine = UDP-N-acetyl-3-O-(1-carboxyvinyl)-alpha-D-glucosamine + phosphate [RHEA:18681]
Member: UDP-N-acetylmuramate--L-alanine ligase (EC 6.3.2.8). Genes: murC (I8751_00355, A0A8J7L3J0)
  UDP-N-acetyl-alpha-D-muramate + L-alanine + ATP = UDP-N-acetyl-alpha-D-muramoyl-L-alanine + ADP + phosphate + H(+) [RHEA:23372]
Member: UDP-N-acetylmuramoyl-L-alanyl-D-glutamate--2,6-diaminopimelate ligase (EC 6.3.2.13). Genes: murE (I8751_20915, A0A8J7HM46)
  UDP-N-acetyl-alpha-D-muramoyl-L-alanyl-D-glutamate + meso-2,6-diaminopimelate + ATP = UDP-N-acetyl-alpha-D-muramoyl-L-alanyl-gamma-D-glutamyl-meso-2,6-diaminopimelate + ADP + phosphate + H(+) [RHEA:23676]
Member: UDP-N-acetylmuramoyl-tripeptide--D-alanyl-D-alanine ligase (EC 6.3.2.10). Genes: murF (I8751_10475, A0A8J7HH29)
  D-alanyl-D-alanine + UDP-N-acetyl-alpha-D-muramoyl-L-alanyl-gamma-D-glutamyl-meso-2,6-diaminopimelate + ATP = UDP-N-acetyl-alpha-D-muramoyl-L-alanyl-gamma-D-glutamyl-meso-2,6-diaminopimeloyl-D-alanyl-D-alanine + ADP + phosphate + H(+) [RHEA:28374]
Member: phospho-N-acetylmuramoyl-pentapeptide-transferase (EC 2.7.8.13). Genes: mraY (I8751_05775, A0A8J7H9G7)
  UDP-N-acetyl-alpha-D-muramoyl-L-alanyl-gamma-D-glutamyl-meso-2,6-diaminopimeloyl-D-alanyl-D-alanine + di-trans,octa-cis-undecaprenyl phosphate = di-trans,octa-cis-undecaprenyl diphospho-N-acetyl-alpha-D-muramoyl-L-alanyl-D-glutamyl-meso-2,6-diaminopimeloyl-D-alanyl-D-alanine + UMP [RHEA:28386]
Member: undecaprenyldiphospho-muramoylpentapeptide beta-N-acetylglucosaminyltransferase (EC 2.4.1.227). Genes: murG (I8751_25415, A0A8J7HHG3)
  di-trans,octa-cis-undecaprenyl diphospho-N-acetyl-alpha-D-muramoyl-L-alanyl-D-glutamyl-meso-2,6-diaminopimeloyl-D-alanyl-D-alanine + UDP-N-acetyl-alpha-D-glucosamine = di-trans,octa-cis-undecaprenyl diphospho-[N-acetyl-alpha-D-glucosaminyl-(1->4)]-N-acetyl-alpha-D-muramoyl-L-alanyl-D-glutamyl-meso-2,6-diaminopimeloyl-D-alanyl-D-alanine + UDP + H(+) [RHEA:31227]
Member: lipid II isoglutaminyl synthase (glutamine-hydrolyzing) (EC 6.3.5.13); glutaminase (EC 3.5.1.2). Genes: gatD (I8751_12505, A0A8J7L5K6)
  beta-D-GlcNAc-(1->4)-Mur2Ac(oyl-L-Ala-gamma-D-Glu-L-Lys-D-Ala-D-Ala)-di-trans,octa-cis-undecaprenyl diphosphate + L-glutamine + ATP + H2O = beta-D-GlcNAc-(1->4)-Mur2Ac(oyl-L-Ala-D-isoglutaminyl-L-Lys-D-Ala-D-Ala)-di-trans,octa-cis-undecaprenyl diphosphate + L-glutamate + ADP + phosphate + H(+) [RHEA:57928]
  L-glutamine + H2O = L-glutamate + NH4(+) [RHEA:15889]
Member: lipid II isoglutaminyl synthase (glutamine-hydrolyzing) (EC 6.3.5.13). Genes: murT (I8751_12500, A0A8J7HII9)
  beta-D-GlcNAc-(1->4)-Mur2Ac(oyl-L-Ala-gamma-D-Glu-L-Lys-D-Ala-D-Ala)-di-trans,octa-cis-undecaprenyl diphosphate + L-glutamine + ATP + H2O = beta-D-GlcNAc-(1->4)-Mur2Ac(oyl-L-Ala-D-isoglutaminyl-L-Lys-D-Ala-D-Ala)-di-trans,octa-cis-undecaprenyl diphosphate + L-glutamate + ADP + phosphate + H(+) [RHEA:57928]
  beta-D-GlcNAc-(1->4)-Mur2Ac(oyl-L-Ala-gamma-D-Glu-L-Lys-D-Ala-D-Ala)-di-trans,octa-cis-undecaprenyl diphosphate + ATP = beta-D-GlcNAc-(1->4)-Mur2Ac(oyl-L-Ala-gamma-D-O-P-Glu-L-Lys-D-Ala-D-Ala)-di-trans,octa-cis-undecaprenyl diphosphate + ADP [RHEA:59488]
  beta-D-GlcNAc-(1->4)-Mur2Ac(oyl-L-Ala-gamma-D-O-P-Glu-L-Lys-D-Ala-D-Ala)-di-trans,octa-cis-undecaprenyl diphosphate + NH4(+) = beta-D-GlcNAc-(1->4)-Mur2Ac(oyl-L-Ala-D-isoglutaminyl-L-Lys-D-Ala-D-Ala)-di-trans,octa-cis-undecaprenyl diphosphate + phosphate + H(+) [RHEA:57932]
Other members. Genes: I8751_11045 (A0A8J7HHV1), murJ (I8751_13330, A0A8J7HIZ1), I8751_27285 (A0A8J7HN82), I8751_01910 (A0A8J7KYN3)

Pathway: peptidoglycan biosynthesis (cell wall biogenesis) in Atlanticothrix silvestris CENA357.
